Organism: Mus musculus (translated from human by orthology)
Evidence: text mining, prediction, high-throughput screens or automatic expansion of pathway diagrams; not curated as such by hand

Text-mined or predicted regulation:
- Gata2 (Endothelial transcription factor GATA-2) regulates transcription of [this gene product] [PAZAR, DoRothEA confidence D; PMID 21808000]
- Transcription factors without a cited paper, each regulates transcription of [this gene product]: Ctcf, Fos, Hnf4a, Stat1 [PAZAR, DoRothEA confidence D]

Target: Pla2g2d
Identifier: Q9WVF6
Protein name: Group IID secretory phospholipase A2